Organism: Haemonchus contortus. Proteins placed by automatic annotation (unreviewed entries).

Sub-pathway: (S)-dihydroorotate from bicarbonate
Step 2 of 3: aspartate carbamoyltransferase (EC 2.1.3.2); carbamoyl-phosphate synthase (glutamine-hydrolyzing) (EC 6.3.5.5); dihydroorotase (EC 3.5.2.3); carbamoyl-phosphate synthase (ammonia) (EC 6.3.4.16); glutaminase (EC 3.5.1.2). Genes: A0A7I5E5E0
  carbamoyl phosphate + L-aspartate = N-carbamoyl-L-aspartate + phosphate + H(+) [RHEA:20013]
  hydrogencarbonate + L-glutamine + 2 ATP + H2O = carbamoyl phosphate + L-glutamate + 2 ADP + phosphate + 2 H(+) [RHEA:18633]
  (S)-dihydroorotate + H2O = N-carbamoyl-L-aspartate + H(+) [RHEA:24296]
  hydrogencarbonate + NH4(+) + 2 ATP = carbamoyl phosphate + 2 ADP + phosphate + 2 H(+) [RHEA:18029]
  L-glutamine + H2O = L-glutamate + NH4(+) [RHEA:15889]

Sub-pathway: orotate from (S)-dihydroorotate (quinone route)
Step 1 of 1: dihydroorotate dehydrogenase (quinone) (EC 1.3.5.2). Genes: A0A7I4XZG9, A0A7I4XZS2, A0A7I4Y0I7, A0A7I4YU16
  (S)-dihydroorotate + a quinone = orotate + a quinol [RHEA:30187]

Not placed at a step:
Other members. Genes: A0A7I4XVY2, A0A7I5ED82

Pathway: UMP biosynthesis via de novo pathway (pyrimidine metabolism) in Haemonchus contortus.
